AGORA2 Clostridium viride DSM 6836: Methionine and cysteine metabolism
Organism: Clostridium viride DSM 6836
13 reactions and 14 genes.

reaction | equation | compartment | EC | gene rule | PMID
Adenosylhomocysteinase | S-Adenosyl-L-homocysteine + H2O <-> Adenosine + L-homocysteine | cytosol | 3.3.1.1 | g.240353.CDS.2053 | -
O-Acetyl-L-homoserine acetate-lyase | O-Acetyl-L-homoserine + Reduced thioredoxin + thiosulfate(2-) <-> Acetate + H+ + L-homocysteine + Sulfite + Oxidized thioredoxin | cytosol | 2.5.1.49 | g.240353.CDS.264 or g.240353.CDS.1160 | -
cysteine synthase (Thiosulfate) | O-Acetyl-L-serine + Reduced thioredoxin + thiosulfate(2-) <-> Acetate + L-cysteine + H+ + Sulfite + Oxidized thioredoxin | cytosol | 2.5.1.47 | g.240353.CDS.1023 or g.240353.CDS.1794 | -
L-methionine-S-oxide reductase, reversible | L-Methionine Sulfoxide + Reduced thioredoxin <-> H2O + L-methionine + Oxidized thioredoxin | cytosol | 1.8.4.13, 1.8.4.14 | g.240353.CDS.1016 or g.240353.CDS.1147 | -
Methionine Adenosyltransferase | ATP + H2O + L-methionine -> S-Adenosyl-L-methionine + phosphate + Diphosphate | cytosol | 2.5.1.6 | g.240353.CDS.2018 | -
Methionine Synthase | 5-Methyltetrahydrofolate + L-homocysteine -> H+ + L-methionine + 5,6,7,8-Tetrahydrofolate | cytosol | 2.1.1.13 | g.240353.CDS.2165 or g.240353.CDS.2022 | -
homoserine O-trans-acetylase | Acetyl-CoA + L-homoserine <-> O-Acetyl-L-homoserine + CoA | cytosol | 2.3.1.31 | g.240353.CDS.2111 | -
O-acetylhomoserine (thiol)-lyase | O-Acetyl-L-homoserine + Hydrogen sulfide -> Acetate + H+ + L-homocysteine | cytosol | 2.5.1.49 | g.240353.CDS.1160 or g.240353.CDS.264 | -
homoserine O-succinyltransferase | L-homoserine + Succinyl-CoA -> CoA + O-Succinyl-L-homoserine | cytosol | 2.3.1.46 | g.240353.CDS.1565 | -
O-succinylhomoserine lyase (H2S), irreversible | Hydrogen sulfide + O-Succinyl-L-homoserine -> H+ + L-homocysteine + Succinate | cytosol | 4.2.99.9 | g.240353.CDS.1160 or g.240353.CDS.264 | -
3-Mercaptopyruvate Sulfurtransferase | hydrogen cyanide + 3-mercaptopyruvate -> H+ + Pyruvate + thiocyanate | cytosol | 2.8.1.2 | g.240353.CDS.1143 | -
Serine acetyltransferase (EC 2.3.1.30) | Acetyl-CoA + L-serine -> O-Acetyl-L-serine + CoA | cytosol | 2.3.1.30 | g.240353.CDS.1184 | -
cysteine synthase | O-Acetyl-L-serine + Hydrogen sulfide -> Acetate + L-cysteine + H+ | cytosol | 2.5.1.47 | g.240353.CDS.1794 or g.240353.CDS.1023 | -